L-valine degradation in Pseudomonas vranovensis

Class: Amino-acid degradation. Proteins placed by automatic annotation (unreviewed entries).

Member: 3-hydroxyisobutyrate dehydrogenase (EC 1.1.1.31). Genes: BHU25_01640 (A0A423E100)
  3-hydroxy-2-methylpropanoate + NAD(+) = 2-methyl-3-oxopropanoate + NADH + H(+) [RHEA:17681]
